L-alanine degradation via dehydrogenase pathway in Clavibacter lycopersici

Class: Amino-acid degradation. Proteins placed by automatic annotation (unreviewed entries).

Sub-pathway: NH(3) and pyruvate from L-alanine
Step 1 of 1: alanine dehydrogenase (EC 1.4.1.1). Genes: ald (DZG00_03100, A0A399TEZ8)
  L-alanine + NAD(+) + H2O = pyruvate + NH4(+) + NADH + H(+) [RHEA:18405]
